# Cell wall organisation > hemicellulose > xyloglucan > biosynthesis > galacturonosyltransferase (XUT1)

Organism: Marchantia polymorpha
Source: MapMan bin assignment (MapMan store resource 538)

Genes assigned to this bin (1):
- mapoly0053s0090

Identifier: 21.2.1.1.5
Parent bin: Cell wall organisation > hemicellulose > xyloglucan > biosynthesis
